Organism: Paenisporosarcina cavernae. Proteins placed by automatic annotation (unreviewed entries).

Sub-pathway: carbamoyl phosphate from bicarbonate
Step 1 of 1: carbamoyl-phosphate synthase (glutamine-hydrolyzing) (EC 6.3.5.5). Genes: carA (D3873_04545, A0A385YUD7)
  hydrogencarbonate + L-glutamine + 2 ATP + H2O = carbamoyl phosphate + L-glutamate + 2 ADP + phosphate + 2 H(+) [RHEA:18633]
  L-glutamine + H2O = L-glutamate + NH4(+) [RHEA:15889]
Step 1 of 1: carbamoyl-phosphate synthase (glutamine-hydrolyzing) (EC 6.3.5.5); carbamoyl-phosphate synthase (ammonia) (EC 6.3.4.16). Genes: carB (D3873_04550, A0A385YUN2)
  hydrogencarbonate + L-glutamine + 2 ATP + H2O = carbamoyl phosphate + L-glutamate + 2 ADP + phosphate + 2 H(+) [RHEA:18633]
  hydrogencarbonate + NH4(+) + 2 ATP = carbamoyl phosphate + 2 ADP + phosphate + 2 H(+) [RHEA:18029]

Not placed at a step:
Other members. Genes: argR (D3873_06425, A0A385YUD6)

Pathway: L-arginine biosynthesis (amino-acid biosynthesis) in Paenisporosarcina cavernae.
